Organism: Sphingomonas crocodyli. Proteins placed by automatic annotation (unreviewed entries).

Sub-pathway: L-cysteine from L-serine
Step 1 of 2: serine O-acetyltransferase (EC 2.3.1.30). Genes: cysE (EOD43_06735, A0A437M763)
  L-serine + acetyl-CoA = O-acetyl-L-serine + CoA [RHEA:24560]
Step 2 of 2: cysteine synthase (EC 2.5.1.47). Genes: cysK (EOD43_14945, A0A437LZL1)
  O-acetyl-L-serine + hydrogen sulfide = L-cysteine + acetate [RHEA:14829]

Pathway: L-cysteine biosynthesis (amino-acid biosynthesis) in Sphingomonas crocodyli.
